L-isoleucine biosynthesis in Thermoanaerobacter thermocopriae

Class: Amino-acid biosynthesis. Proteins placed by automatic annotation (unreviewed entries).

Sub-pathway: 2-oxobutanoate from pyruvate
Step 1 of 3: (R)-citramalate synthase (EC 2.3.3.21). Genes: Thit_1620 (D3T3R9)
  pyruvate + acetyl-CoA + H2O = (3R)-citramalate + CoA + H(+) [RHEA:19045]

Sub-pathway: L-isoleucine from 2-oxobutanoate
Step 1 of 4: acetolactate synthase (EC 2.2.1.6). Genes: Thit_0013 (D3T541), Thit_0020 (D3T548)
  2 pyruvate + H(+) = (2S)-2-acetolactate + CO2 [RHEA:25249]
Step 2 of 4: ketol-acid reductoisomerase (NADP(+)) (EC 1.1.1.86); ketol-acid reductoisomerase [NAD(P)(+)] (EC 1.1.1.383). Genes: ilvC (Thit_0014, D3T542)
  (2R)-2,3-dihydroxy-3-methylbutanoate + NADP(+) = (2S)-2-acetolactate + NADPH + H(+) [RHEA:22068]
  (2R,3R)-2,3-dihydroxy-3-methylpentanoate + NADP(+) = (S)-2-ethyl-2-hydroxy-3-oxobutanoate + NADPH + H(+) [RHEA:13493]
Step 3 of 4: dihydroxy-acid dehydratase (EC 4.2.1.9). Genes: ilvD (Thit_0019, D3T547)
  (2R,3R)-2,3-dihydroxy-3-methylpentanoate = (S)-3-methyl-2-oxopentanoate + H2O [RHEA:27694]
  (2R)-2,3-dihydroxy-3-methylbutanoate = 3-methyl-2-oxobutanoate + H2O [RHEA:24809]
Step 4 of 4: branched-chain-amino-acid transaminase (EC 2.6.1.42). Genes: ilvE (Thit_0872, D3T868)
  L-isoleucine + 2-oxoglutarate = (S)-3-methyl-2-oxopentanoate + L-glutamate [RHEA:24801]
  L-valine + 2-oxoglutarate = 3-methyl-2-oxobutanoate + L-glutamate [RHEA:24813]
  L-leucine + 2-oxoglutarate = 4-methyl-2-oxopentanoate + L-glutamate [RHEA:18321]
